# Ribosome - Bulleidia sp. zg-1006
KEGG pathway bull03010
Organism: Bulleidia sp. zg-1006 (Prokaryotes > Bacteria > other Bacillota > Bulleidia)
The steps and any description are KEGG's general ones. This genome's genes are matched to them by orthology.
Class: Genetic Information Processing > Translation

Genes
* rpsB (JOS54_02225): 30S ribosomal protein S2 [K02967]
* rpsC (JOS54_07215): 30S ribosomal protein S3 [K02982]
* rpsD (JOS54_02935): 30S ribosomal protein S4 [K02986]
* rpsE (JOS54_07160): 30S ribosomal protein S5 [K02988]
* rpsF (JOS54_00625): 30S ribosomal protein S6 [K02990]
* rpsG (JOS54_07335): 30S ribosomal protein S7 [K02992]
* rpsH (JOS54_07175): 30S ribosomal protein S8 [K02994]
* rpsI (JOS54_00765): 30S ribosomal protein S9 [K02996]
* rpsJ (JOS54_07250): 30S ribosomal protein S10 [K02946]
* rpsK (JOS54_07125): 30S ribosomal protein S11 [K02948]
* rpsL (JOS54_07340): 30S ribosomal protein S12 [K02950]
* rpsM (JOS54_07130): 30S ribosomal protein S13 [K02952]
* JOS54_07180: type Z 30S ribosomal protein S14 [K02954]
* rpsO (JOS54_03040): 30S ribosomal protein S15 [K02956]
* rpsP (JOS54_02115): 30S ribosomal protein S16 [K02959]
* rpsQ (JOS54_07200): 30S ribosomal protein S17 [K02961]
* rpsR (JOS54_00635): 30S ribosomal protein S18 [K02963]
* rpsS (JOS54_07225): 30S ribosomal protein S19 [K02965]
* rpsT (JOS54_03020): 30S ribosomal protein S20 [K02968]
* JOS54_04010: 30S ribosomal protein S21 [K02970]
* rplA (JOS54_00330): 50S ribosomal protein L1 [K02863]
* rplB (JOS54_07230): 50S ribosomal protein L2 [K02886]
* rplC (JOS54_07245): 50S ribosomal protein L3 [K02906]
* rplD (JOS54_07240): 50S ribosomal protein L4 [K02926]
* rplE (JOS54_07185): 50S ribosomal protein L5 [K02931]
* rplF (JOS54_07170): 50S ribosomal protein L6 [K02933]
* rplL (JOS54_00345): 50S ribosomal protein L7/L12 [K02935]
* rplI (JOS54_00800): 50S ribosomal protein L9 [K02939]
* JOS54_00340: 50S ribosomal protein L10 [K02864]
* rplK (JOS54_00325): 50S ribosomal protein L11 [K02867]
* rplM (JOS54_00760): 50S ribosomal protein L13 [K02871]
* rplN (JOS54_07195): 50S ribosomal protein L14 [K02874]
* rplO (JOS54_07155): 50S ribosomal protein L15 [K02876]
* rplP (JOS54_07210): 50S ribosomal protein L16 [K02878]
* rplQ (JOS54_07115): 50S ribosomal protein L17 [K02879]
* rplR (JOS54_07165): 50S ribosomal protein L18 [K02881]
* rplS (JOS54_02165): 50S ribosomal protein L19 [K02884]
* rplT (JOS54_03205): 50S ribosomal protein L20 [K02887]
* rplU (JOS54_02965): 50S ribosomal protein L21 [K02888]
* rplV (JOS54_07220): 50S ribosomal protein L22 [K02890]
* rplW (JOS54_07235): 50S ribosomal protein L23 [K02892]
* JOS54_07190: 50S ribosomal protein L24 [K02895]
* rpmA (JOS54_02975): 50S ribosomal protein L27 [K02899]
* JOS54_04260: 50S ribosomal protein L28 [K02902]
* rpmC (JOS54_07205): 50S ribosomal protein L29 [K02904]
* rpmE (JOS54_01380): 50S ribosomal protein L31 [K02909]
* rpmF (JOS54_04670): 50S ribosomal protein L32 [K02911]
* rpmG (JOS54_00295): 50S ribosomal protein L33 [K02913]
* rpmG (JOS54_03920): 50S ribosomal protein L33 [K02913]
* rpmH (JOS54_07835): 50S ribosomal protein L34 [K02914]
* rpmI (JOS54_03200): 50S ribosomal protein L35 [K02916]
* rpmJ (JOS54_07135): 50S ribosomal protein L36 [K02919]
* JOS54_01220: 23S ribosomal RNA [K01980]
